Organism: Phyllostachys edulis
Source: MapMan bin assignment (PLAZA 5.0)

Genes assigned to this bin (8):
PH02Gene02580, PH02Gene40989, PH02Gene40991, PH02Gene40992, PH02Gene40993, PH02Gene44463, PH02Gene44465, PH02Gene46338

MapMan bin: Cell wall organisation > hemicellulose > mixed-linked glucan > D-glucan synthase (CSLF)
Identifier: 21.2.4.1
Parent bin: Cell wall organisation > hemicellulose > mixed-linked glucan
